# Nutrient uptake > nitrogen assimilation > ammonium assimilation > glutamate synthase activities > Fd-dependent glutamate synthase (Fd-GOGAT)

Organism: Triticum aestivum
Source: MapMan bin assignment (PLAZA 5.0)

Genes assigned to this bin (3):
- LOC123043871 (ferredoxin-dependent glutamate synthase, chloroplastic)
- LOC123051744 (ferredoxin-dependent glutamate synthase, chloroplastic)
- LOC123187649 (ferredoxin-dependent glutamate synthase, chloroplastic)

Identifier: 25.1.4.2.1
Parent bin: Nutrient uptake > nitrogen assimilation > ammonium assimilation > glutamate synthase activities
